Gut microbiome atlas model msp_1777: Reactions with no subsystem (part 1 of 2)
Organism: unclassified Lachnospiraceae (metagenomic species pangenome msp_1777)
396 reactions.

- NADH + H+ + CoA-disulfide → NAD + 2 CoA in the cytosol. CoA:NAD+ oxidoreductase (EC 1.8.1.14), no gene assigned.
- Phosphate + PPi → H2O + Triphosphate in the cytosol. Triphosphate phosphohydrolase (EC 3.6.1.25, 3.6.1.1), no gene assigned.
- ADP + H+ + Triphosphate → ATP + PPi in the cytosol. ATP:polyphosphate phosphotransferase (EC 2.7.4.1), no gene assigned.
- AMP + H+ + Triphosphate ⇌ ADP + PPi in the cytosol. adenylate kinase (Inorganic triphosphate) (EC 2.7.4.3), no gene assigned.
- H2O + Adenosine 3-5-bisphosphate → Phosphate + AMP + H+ in the cytosol. Adenosine 3',5'-bisphosphate 3'(2')-phosphohydrolase (EC 3.1.3.7), no gene assigned.
- NH3 + S-Inosyl-L-homocysteine → H2O + S-Adenosyl-homocysteine + H+ in the cytosol. S-Adenosyl-L-homocysteine aminohydrolase (EC 3.5.4.28), no gene assigned.
- 2 S-Adenosyl-L-methionine + 2 H+ + Uroporphyrin III ⇌ 2 S-Adenosyl-homocysteine + Sirohydrochlorin in the cytosol. S-Adenosyl-L-methionine:uroporphyrin-III C-methyltransferase (EC 2.1.1.107), no gene assigned.
- S-Adenosyl-L-methionine + Cobalt-precorrin 2 ⇌ S-Adenosyl-homocysteine + H+ + Cobalt-precorrin 3 in the cytosol. S-adenosyl-L-methionine:cobalt-factor-II C20-methyltransferase (EC 2.1.1.151), no gene assigned.
- 2 S-Adenosyl-L-methionine + UroporphyrinogenIII ⇌ 2 S-Adenosyl-homocysteine + 4 H+ + Sirohydrochlorin in the cytosol. uroporphyrinogen methyltransferase (EC 2.1.1.107), no gene assigned.
- Fe2+ + Sirohydrochlorin ⇌ 2 H+ + Siroheme in the cytosol. sirohydrochlorin ferrochelatase, no gene assigned.
- 54.613 H2O + 59.98 ATP + 0.001787 NAD + 4.5e-05 NADH + 0.000335 NADPH + 0.000112 NADP + 0.000168 CoA + 0.01128 NH3 + 0.000223 FAD + 0.000223 Pyridoxal phosphate + 0.000223 S-Adenosyl-L-methionine + 0.000279 Acetyl-CoA + 0.2557 L-Glutamate + 0.000223 Heme + 0.003008 Mn2+ + 0.5953 Glycine + 0.003008 Zn2+ + 0.4991 L-Alanine + 0.2091 GTP + 0.3334 L-Lysine + 0.2342 L-Aspartate + 0.000223 GSH + 0.00376 Sulfate + 0.2874 L-Arginine + 0.1298 CTP + 0.2557 L-Glutamine + 0.2097 L-Serine + 0.000223 TPP + 0.003008 Cu2+ + 0.1493 L-Methionine + 0.1401 UTP + 0.004512 Ca2+ + 0.05523 L-Tryptophan + 0.18 L-Phenylalanine + 0.134 L-Tyrosine + 3.1e-05 Malonyl-CoA + 9.8e-05 Succinyl-CoA + 0.08899 L-Cysteine + 0.000223 Tetrahydrofolate + 0.004512 Cl- + 0.4378 L-Leucine + 0.02481 dATP + 0.03327 Putrescine + 0.0921 L-Histidine + 0.000223 5-10-Methylenetetrahydrofolate + 0.2148 L-Proline + 0.2342 L-Asparagine + 0.003008 Co2+ + 0.4119 L-Valine + 0.2465 L-Threonine + 0.000223 10-Formyltetrahydrofolate + 0.000223 Chorismate + 0.000223 Riboflavin + 0.02561 dGTP + 0.007519 Mg + 0.006744 Spermidine + 0.2823 L-Isoleucine + 0.000223 5-Methyltetrahydrofolate + 0.02561 dCTP + 0.02481 TTP + 0.000223 Siroheme + 5.5e-05 Bactoprenyl diphosphate + 0.006767 Fe2+ + 0.006767 fe3 + 0.001345 two linked disacharide tripeptide murein units (uncrosslinked, middle of chain) + 0.000605 two disacharide linked murein units, tripeptide crosslinked tetrapeptide (A2pm->D-ala) (middle of chain) + 0.005381 two linked disacharide tetrapeptide murein units (uncrosslinked, middle of chain) + 0.005448 two disacharide linked murein units, tetrapeptide corsslinked tetrapeptide (A2pm->D-ala) (middle of chain) + 0.000673 three disacharide linked murein units (tetrapeptide crosslinked tetrapeptide (A2pm->D-ala) & tetrapeptide corsslinked tetrapeptide (A2pm->D-ala)) (middle of chain) → 59.81 ADP + 58.8062 Phosphate + 0.7498 PPi + 59.81 H+ + Biomass in the cytosol. Biomass_Bacteria, no gene assigned.
- H2O + H+ + 2,3-Diaminopropionate → 2 NH3 + Pyruvate in the cytosol. 2,3-Diaminopropionate ammonia-lyase (EC 4.3.1.15), no gene assigned.
- H2O + Cystathionine ⇌ NH3 + Pyruvate + Homocysteine in the cytosol. Cystathionine L-homocysteine-lyase (deaminating) (EC 4.4.1.8), no gene assigned.
- TPP + ALCTT ⇌ Pyruvate + 2-Hydroxyethyl-ThPP in the cytosol. 2-Acetolactate pyruvate-lyase (carboxylating) (EC 2.2.1.6), no gene assigned.
- CoA + Pyruvate + Oxidizedferredoxin → CO2 + Acetyl-CoA + H+ + Reducedferredoxin in the cytosol. rxn05938 (EC 1.2.7.1), no gene assigned.
- CoA + 2-Oxoglutarate + H+ + dTDP-4-acetamido-4,6-dideoxy-D-glucose ⇌ Acetyl-CoA + L-Glutamate + dTDP-4-oxo-6-deoxy-D-glucose in the cytosol. dTDP-4-acetamido-4,6-dideoxy-D-glucose:2-oxoglutarate (EC 2.6.1.33), no gene assigned.
- Acetyl-CoA + Carboxybiotin-carboxyl-carrier protein → Malonyl-CoA + Holo-[carboxylase] in the cytosol. Acetyl-CoA:carbon-dioxide ligase (ADP-forming) (EC 6.4.1.2), no gene assigned.
- ATP + H2CO3 + Holo-[carboxylase] ⇌ ADP + Phosphate + H+ + Carboxybiotin-carboxyl-carrier protein in the cytosol. biotin-carboxyl-carrier-protein:carbon-dioxide ligase (ADP-forming) (EC 6.3.4.14), no gene assigned.
- Acetyl-CoA + Phosphinothricin ⇌ CoA + N-Acetylphinothricin in the cytosol. acetyl-CoA:phosphinothricin N-acetyltransferase (EC 2.3.1.183), no gene assigned.
- ATP + L-Glutamate + 10-Formyltetrahydrofolate → ADP + Phosphate + H+ + 10-Formyl-THF-L-glutamate in the cytosol. 10-Formyltetrahydrofolate:L-glutamate ligase (ADP-forming) (EC 6.3.2.12, 6.3.2.17), no gene assigned.
- ATP + L-Glutamate + 10-Formyl-THF-L-glutamate → ADP + Phosphate + H+ + 10-Formyl-THF-polyglutamate in the cytosol. 10-Formyltetrahydrofolyl L-glutamate:L-glutamate gamma-ligase (EC 6.3.2.17), no gene assigned.
- 2-Oxoglutarate + 4-Hydroxy-L-glutamate ⇌ L-Glutamate + 4-Hydroxy-2-oxoglutarate in the cytosol. 4-Hydroxy-L-glutamate:2-oxoglutarate aminotransferase (EC 2.6.1.23, 2.6.1.1), no gene assigned.
- 2 L-Glutamate + Oxidizedferredoxin ⇌ 2-Oxoglutarate + L-Glutamine + 2 H+ + Reducedferredoxin in the cytosol. L-Glutamate:ferredoxin oxidoreductase (transaminating) (EC 1.4.7.1), no gene assigned.
- NADPH + CO2 + 2-Oxoglutarate → NADP + 2 H+ + Oxalosuccinate in the cytosol. Oxalosuccinate:NADP+ oxidoreductase (decarboxylating) (EC 1.1.1.42), no gene assigned.
- NADH + 2-Oxoglutarate + H+ → NAD + 2-Hydroxyglutarate in the cytosol. rxn11732 (EC 1.1.1.95), no gene assigned.
- 2-Oxoglutarate + D-Lysine ⇌ L-Glutamate + 2-Oxo-6-aminocaproate in the cytosol. D-Lysine:2-oxoglutarate aminotransferase (EC 2.6.1.21), no gene assigned.
- NADP + H+ + Reducedferredoxin ⇌ NADPH + Oxidizedferredoxin in the cytosol. Ferredoxin:NADP+ oxidoreductase (EC 1.18.1.2), no gene assigned.
- 2 Oxidizedferredoxin + H2 → 2 H+ + 2 Reducedferredoxin in the cytosol. Reduced ferredoxin:H+ oxidoreductase (EC 1.12.7.2), no gene assigned.
- CoA + 2-Oxobutyrate + Oxidizedferredoxin ⇌ CO2 + H+ + Propionyl-CoA + Reducedferredoxin in the cytosol. 2-oxobutanoate:ferredoxin 2-oxidoreductase (CoA-propionylating) (EC 1.2.7.1, 1.2.7.2), no gene assigned.
- CO2 + H+ + S-2-(Indol-3-yl)acetyl-CoA + Reducedferredoxin → CoA + Indolepyruvate + Oxidizedferredoxin in the cytosol. 3-(indol-3-yl)pyruvate:ferredoxin oxidoreductase (EC 1.2.7.8), no gene assigned.
- Pyruvate + H+ + Protein N-pros-phosphohistidine → Phosphoenolpyruvate + Protein histidine in the cytosol. Phosphoenolpyruvate:protein-L-histidine N-pros-phosphotransferase (EC 2.7.3.9), no gene assigned.
- Phosphoenolpyruvate + CDP → Pyruvate + CTP in the cytosol. CTP:pyruvate O2-phosphotransferase (EC 2.7.1.40), no gene assigned.
- CoA + Pyruvate + FMN + H+ → CO2 + Acetyl-CoA + FMNH2 in the cytosol. PDH2 (EC 1.2.7.1), no gene assigned.
- 5-10-Methylenetetrahydrofolate + dUMP + FMNH2 ⇌ FMN + Tetrahydrofolate + dTMP in the cytosol. TMDSf (EC 2.1.1.45), no gene assigned.
- H2O + Pyruvate + Glyceraldehyde3-phosphate → Phosphate + CO2 + 1-Deoxy-D-xylulose in the cytosol. Hypothetical enzyme, no gene assigned.
- L-Tyrosine + L-Cysteine + 1-Deoxy-D-xylulose → H2O + CO2 + NH3 + Pyruvate + 2 H+ + 4-Methyl-5--2-hydroxyethyl-thiazole + 4-Hydroxy-benzylalcohol in the cytosol. thiazole synthesis from xylulose, no gene assigned.
- Pyruvate + dCTP ⇌ Phosphoenolpyruvate + dCDP in the cytosol. rxn90004 (EC 2.7.1.40), no gene assigned.
- UDP + Phosphoenolpyruvate → Pyruvate + UTP in the cytosol. UTP:pyruvate O2-phosphotransferase (EC 2.7.1.40), no gene assigned.
- Pyruvate + TTP ⇌ Phosphoenolpyruvate + dTDP in the cytosol. rxn90005 (EC 2.7.1.40), no gene assigned.
- Phosphoenolpyruvate + IDP → Pyruvate + ITP in the cytosol. ITP:pyruvate O2-phosphotransferase (EC 2.7.1.40), no gene assigned.
- D-Glucose + ITP → D-glucose-6-phosphate + IDP in the cytosol. ITP:D-hexose 6-phosphotransferase (EC 2.7.1.1), no gene assigned.
- D-glucose-6-phosphate ⇌ D-fructose-6-phosphate in the cytosol. D-Glucose-6-phosphate ketol-isomerase (EC 5.3.1.9), no gene assigned.
- PPi + D-fructose-6-phosphate → Phosphate + H+ + D-fructose-1,6-bisphosphate in the cytosol. Pyrophosphate:D-fructose-6-phosphate 1-phosphotransferase (EC 2.7.1.90), no gene assigned.
- CTP + D-fructose-6-phosphate → CDP + D-fructose-1,6-bisphosphate in the cytosol. CTP:D-fructose-6-phosphate 1-phosphotransferase (EC 2.7.1.11), no gene assigned.
- UTP + D-fructose-6-phosphate → UDP + D-fructose-1,6-bisphosphate in the cytosol. UTP:D-fructose-6-phosphate 1-phosphotransferase (EC 2.7.1.11), no gene assigned.
- ITP + D-fructose-6-phosphate → IDP + D-fructose-1,6-bisphosphate in the cytosol. ITP:D-fructose-6-phosphate 1-phosphotransferase (EC 2.7.1.11), no gene assigned.
- ITP + D-Hexose ⇌ IDP + D-Hexose 6-phosphate in the cytosol. ITP:D-hexose 6-phosphotransferase (EC 2.7.1.1), no gene assigned.
- AMP + ITP ⇌ ADP + IDP in the cytosol. adentylate kinase (ITP) (EC 2.7.4.3), no gene assigned.
- ITP + D-Fructose → D-fructose-6-phosphate + IDP in the cytosol. ITP:D-hexose 6-phosphotransferase (EC 2.7.1.1), no gene assigned.
- ITP + D-Mannose → IDP + D-mannose-6-phosphate in the cytosol. ITP:D-hexose 6-phosphotransferase (EC 2.7.1.1), no gene assigned.
- ITP + Sedoheptulose7-phosphate → IDP + Sedoheptulose 1,7-bisphosphate in the cytosol. ITP:Sedoheptulose 7-phosphate 1-phosphotransferase (EC 2.7.1.11), no gene assigned.
- ITP + GLUM → IDP + D-Glucosamine phosphate in the cytosol. ITP:D-hexose 6-phosphotransferase (EC 2.7.1.1), no gene assigned.
- ITP + Sorbitol → IDP + Sorbitol 6-phosphate in the cytosol. ITP:D-hexose 6-phosphotransferase (EC 2.7.1.1), no gene assigned.
- UTP + Sedoheptulose7-phosphate → UDP + Sedoheptulose 1,7-bisphosphate in the cytosol. UTP:Sedoheptulose 7-phosphate 1-phosphotransferase (EC 2.7.1.11), no gene assigned.
- NAD + 4-Hydroxy-benzylalcohol ⇌ NADH + H+ + p-Hydroxybenzaldehyde in the cytosol. 4-hydroxy-benzyl-alcohol dehydrogenase, no gene assigned.
- CTP + Sedoheptulose7-phosphate → CDP + Sedoheptulose 1,7-bisphosphate in the cytosol. CTP:Sedoheptulose 7-phosphate 1-phosphotransferase (EC 2.7.1.11), no gene assigned.
- CTP + flavodoxin (reduced) ⇌ H2O + dCTP + flavodoxin (oxidized) in the cytosol. ribonucleoside-triphosphate reductase (CTP) (flavodoxin), no gene assigned.
- NADPH + H+ + flavodoxin (oxidized) ⇌ NADP + flavodoxin (reduced) in the cytosol. flavodoxin reductase (NADPH) (EC 1.18.1.2), no gene assigned.
- ATP + flavodoxin (reduced) ⇌ H2O + dATP + flavodoxin (oxidized) in the cytosol. ribonucleoside-triphosphate reductase (ATP) (flavodoxin), no gene assigned.
- H+ + dATP + 3-Phosphoglycerate ⇌ dADP + 1,3-Bisphospho-D-glycerate in the cytosol. rxn90003 (EC 2.7.2.3), no gene assigned.
- H+ + 3-Phosphoglycerate + dGTP ⇌ 1,3-Bisphospho-D-glycerate + dGDP in the cytosol. rxn90002 (EC 2.7.2.3), no gene assigned.
- CTP + Mevalonic acid → CDP + 5-phosphomevalonate in the cytosol. mevalonate kinase (ctp) (EC 2.7.1.36), no gene assigned.
- CTP + L-Cysteine + 4-phosphopantothenate → Phosphate + H+ + CDP + (R)-4'-Phosphopantothenoyl-L-cysteine in the cytosol. phosphopantothenate-cysteine ligase (EC 6.3.2.5), no gene assigned.
- 2-Oxobutyrate + 2-Hydroxyethyl-ThPP → TPP + 2-Aceto-2-hydroxybutanoate in the cytosol. (S)-2-Aceto-2-hydroxybutanoate pyruvate-lyase (carboxylating) (EC 2.2.1.6), no gene assigned.
- TPP + D-Xylulose5-phosphate ⇌ Glyceraldehyde3-phosphate + 2-(1,2-Dihydroxyethyl)-TPP in the cytosol. D-xylulose-5-phosphate:thiamin diphosphate (EC 2.2.1.1, 2.2.1.3), no gene assigned.
- TPP + Sedoheptulose7-phosphate ⇌ ribose-5-phosphate + 2-(1,2-Dihydroxyethyl)-TPP in the cytosol. D-Sedoheptulose-7-phosphate:thiamin diphosphate (EC 2.2.1.1), no gene assigned.
- ATP + D-Fructose → ADP + D-fructose-6-phosphate in the cytosol. ATP:D-fructose 6-phosphotransferase (EC 2.7.1.1, 2.7.1.4), no gene assigned.
- NADP + trans-1,2-Dihydrobenzene-1,2-diol → NADPH + H+ + Catechol in the cytosol. trans-1,2-dihydrobenzene-1,2-diol:NADP+ oxidoreductase (EC 1.3.1.20), no gene assigned.
- H2O + Glycerophosphodiester → Alcohol + Glycerol-3-phosphate in the cytosol. Glycerophosphodiester glycerophosphohydrolase (EC 3.1.4.46), no gene assigned.
- Glycerol-3-phosphate + 0.1 Palmitoyl-CoA + 0.03 strcoa + 0.03 Myristoyl-CoA + 0.07 fa11coa + 0.17 fa12coa + 0.01 fa1coa + 0.2 fa3coa + 0.34 fa4coa + 0.05 fa6coa ⇌ CoA + 0.01 1ag3p_BS in the cytosol. G3POA_BS (EC 2.3.1.15), no gene assigned.
- Glycerol-3-phosphate + 0.1 Palmitoyl-CoA + 0.03 strcoa + 0.03 Myristoyl-CoA + 0.07 Iso-C17:0 CoA + 0.17 Anteiso-C17:0 CoA + 0.01 Iso-C14:0 CoA + 0.2 Iso-C15:0 CoA + 0.34 Anteiso-C15:0 CoA + 0.05 Iso-C16:0 CoA ⇌ CoA + 0.01 1ag3p_BS in the cytosol. glycerol-3-phosphate O-acyltransferase (EC 2.3.1.15), no gene assigned.
- Glycerol-3-phosphate + Dodecanoyl-ACP → ACP + 1-dodecanoyl-sn-glycerol 3-phosphate in the cytosol. glycerol-3-phosphate acyltransferase (C12:0) (EC 2.3.1.15), no gene assigned.
- CoA + Myristoyl-ACP ⇌ Myristoyl-CoA + ACP in the cytosol. tetradecanoyl-ACP:[acyl-carrier-protein] transferase (EC 2.3.1.1), no gene assigned.
- Glycerol-3-phosphate + Myristoyl-CoA → CoA + 1-tetradecanoyl-sn-glycerol 3-phosphate in the cytosol. myristoyl-glycerol-3-phosphate O-acyltransferase (EC 2.3.1.15), no gene assigned.
- Myristoyl-ACP + 1-tetradecanoyl-sn-glycerol 3-phosphate → ACP + 1,2-ditetradecanoyl-sn-glycerol 3-phosphate in the cytosol. 1-tetradecanoyl-sn-glycerol 3-phosphate O-acyltransferase (n-C14:0) (EC 2.3.1.51), no gene assigned.
- Tetradecenoyl-ACP + 1-tetradec-7-enoyl-sn-glycerol 3-phosphate ⇌ ACP + 1,2-ditetradec-7-enoyl-sn-glycerol 3-phosphate in the cytosol. 1-tetradec-7-enoyl-sn-glycerol 3-phosphate O-acyltransferase (n-C14:1) (EC 2.3.1.51), no gene assigned.
- Octadecenoyl-ACP + 1-octadec-11-enoyl-sn-glycerol 3-phosphate ⇌ ACP + 1,2-dioctadec-11-enoyl-sn-glycerol 3-phosphate in the cytosol. 1-octadec-7-enoyl-sn-glycerol 3-phosphate O-acyltransferase (n-C18:1) (EC 2.3.1.51), no gene assigned.
- Glycerol-3-phosphate + Tetradecenoyl-ACP ⇌ ACP + 1-tetradec-7-enoyl-sn-glycerol 3-phosphate in the cytosol. glycerol-3-phosphate acyltransferase (C14:1) (EC 2.3.1.15), no gene assigned.
- Glycerol-3-phosphate + Octadecenoyl-ACP ⇌ ACP + 1-octadec-11-enoyl-sn-glycerol 3-phosphate in the cytosol. glycerol-3-phosphate acyltransferase (C18:1) (EC 2.3.1.15), no gene assigned.
- H2O + 1-octadec-11-enoyl-sn-glycerol 3-phosphate → H+ + Glycerol-3-phosphate + octadecenoate in the cytosol. Lysophospholipase L1 (2-acylglycerophosphotidate, n-C18:1) (periplasm) (EC 3.1.1.5), no gene assigned.
- Glycerol-3-phosphate + Myristoyl-ACP → ACP + 1-tetradecanoyl-sn-glycerol 3-phosphate in the cytosol. glycerol-3-phosphate acyltransferase (C14:0) (EC 2.3.1.15), no gene assigned.
- H2O + 1-tetradecanoyl-sn-glycerol 3-phosphate → H+ + Glycerol-3-phosphate + Myristic acid in the cytosol. Lysophospholipase L1 (2-acylglycerophosphotidate, n-C14:0) (periplasm) (EC 3.1.1.5), no gene assigned.
- Glycerol-3-phosphate + Palmitoyl-ACP → ACP + 1-hexadecanoyl-sn-glycerol 3-phosphate in the cytosol. glycerol-3-phosphate acyltransferase (C16:0) (EC 2.3.1.15), no gene assigned.
- Palmitoyl-ACP + 1-hexadecanoyl-sn-glycerol 3-phosphate → ACP + 1,2-dihexadecanoyl-sn-glycerol 3-phosphate in the cytosol. 1-hexadecanoyl-sn-glycerol 3-phosphate O-acyltransferase (n-C16:0) (EC 2.3.1.51), no gene assigned.
- H2O + 1-hexadecanoyl-sn-glycerol 3-phosphate → H+ + Glycerol-3-phosphate + Palmitate in the cytosol. Lysophospholipase L1 (2-acylglycerophosphotidate, n-C16:0) (periplasm) (EC 3.1.1.5), no gene assigned.
- Glycerol-3-phosphate + Hexadecenoyl-ACP → ACP + 1-hexadec-9-enoyl-sn-glycerol 3-phosphate in the cytosol. glycerol-3-phosphate acyltransferase (C16:1) (EC 2.3.1.15), no gene assigned.
- Hexadecenoyl-ACP + 1-hexadec-9-enoyl-sn-glycerol 3-phosphate → ACP + 1,2-dihexadec-9-enoyl-sn-glycerol 3-phosphate in the cytosol. 1-hexadec-7-enoyl-sn-glycerol 3-phosphate O-acyltransferase (n-C16:1) (EC 2.3.1.51), no gene assigned.
- H2O + 1-hexadec-9-enoyl-sn-glycerol 3-phosphate → H+ + Glycerol-3-phosphate + hexadecenoate in the cytosol. Lysophospholipase L1 (2-acylglycerophosphotidate, n-C16:1) (periplasm) (EC 3.1.1.5), no gene assigned.
- Glycerol-3-phosphate + Octadecanoyl-ACP → ACP + 1-octadecanoyl-sn-glycerol 3-phosphate in the cytosol. glycerol-3-phosphate acyltransferase (C18:0) (EC 2.3.1.15), no gene assigned.
- Octadecanoyl-ACP + 1-octadecanoyl-sn-glycerol 3-phosphate → ACP + 1,2-dioctadecanoyl-sn-glycerol 3-phosphate in the cytosol. 1-octadecanoyl-sn-glycerol 3-phosphate O-acyltransferase (n-C18:0) (EC 2.3.1.51), no gene assigned.
- H2O + 1-octadecanoyl-sn-glycerol 3-phosphate → H+ + Glycerol-3-phosphate + ocdca in the cytosol. Lysophospholipase L1 (2-acylglycerophosphotidate, n-C18:0) (periplasm) (EC 3.1.1.5), no gene assigned.
- Glycerol-3-phosphate + Palmitoyl-CoA → CoA + 1-hexadecanoyl-sn-glycerol 3-phosphate in the cytosol. palmitoyl-glycerol-3-phosphate O-acyltransferase (EC 2.3.1.15), no gene assigned.
- Palmitoyl-CoA + 1-hexadecanoyl-sn-glycerol 3-phosphate → CoA + 1,2-dihexadecanoyl-sn-glycerol 3-phosphate in the cytosol. palmitoyl-1-acylglycerol-3-phosphate O-acyltransferase (EC 2.3.1.51), no gene assigned.
- Glycerol-3-phosphate + fa11coa → CoA + 1-isoheptadecanoyl-sn-glycerol 3-phosphate in the cytosol. isoheptadecanoyl-glycerol-3-phosphate O-acyltransferase (EC 2.3.1.15), no gene assigned.
- fa11coa + 1-isoheptadecanoyl-sn-glycerol 3-phosphate → CoA + 1,2-diisoheptadecanoyl-sn-glycerol 3-phosphate in the cytosol. isoheptadecanoyl-1-acylglycerol-3-phosphate O-acyltransferase (EC 2.3.1.51), no gene assigned.
- Glycerol-3-phosphate + fa12coa → CoA + 1-anteisoheptadecanoyl-sn-glycerol 3-phosphate in the cytosol. anteisoheptadecanoyl-glycerol-3-phosphate O-acyltransferase (EC 2.3.1.15), no gene assigned.
- fa12coa + 1-anteisoheptadecanoyl-sn-glycerol 3-phosphate → CoA + 1,2-dianteisoheptadecanoyl-sn-glycerol 3-phosphate in the cytosol. anteisoheptadecanoyl-1-acylglycerol-3-phosphate O-acyltransferase (EC 2.3.1.51), no gene assigned.
- Glycerol-3-phosphate + fa1coa → CoA + 1-isotetradecanoyl-sn-glycerol 3-phosphate in the cytosol. isotetradecanoyl-glycerol-3-phosphate O-acyltransferase (EC 2.3.1.15), no gene assigned.
- fa1coa + 1-isotetradecanoyl-sn-glycerol 3-phosphate → CoA + 1,2-diisotetradecanoyl-sn-glycerol 3-phosphate in the cytosol. isotetradecanoyl-1-acylglycerol-3-phosphate O-acyltransferase (EC 2.3.1.51), no gene assigned.
- Glycerol-3-phosphate + fa3coa → CoA + 1-isopentadecanoyl-sn-glycerol 3-phosphate in the cytosol. isopentadecanoyl-glycerol-3-phosphate O-acyltransferase (EC 2.3.1.15), no gene assigned.
- fa3coa + 1-isopentadecanoyl-sn-glycerol 3-phosphate → CoA + 1,2-diisopentadecanoyl-sn-glycerol 3-phosphate in the cytosol. isopentadecanoyl-1-acylglycerol-3-phosphate O-acyltransferase (EC 2.3.1.51), no gene assigned.
- Glycerol-3-phosphate + fa4coa → CoA + 1-anteisopentadecanoyl-sn-glycerol 3-phosphate in the cytosol. anteisopentadecanoyl-glycerol-3-phosphate O-acyltransferase (EC 2.3.1.15), no gene assigned.
- fa4coa + 1-anteisopentadecanoyl-sn-glycerol 3-phosphate → CoA + 1,2-dianteisopentadecanoyl-sn-glycerol 3-phosphate in the cytosol. anteisopentadecanoyl-1-acylglycerol-3-phosphate O-acyltransferase (EC 2.3.1.51), no gene assigned.
- Glycerol-3-phosphate + fa6coa → CoA + 1-isohexadecanoyl-sn-glycerol 3-phosphate in the cytosol. isohexadecanoyl-glycerol-3-phosphate O-acyltransferase (EC 2.3.1.15), no gene assigned.
- fa6coa + 1-isohexadecanoyl-sn-glycerol 3-phosphate → CoA + 1,2-diisohexadecanoyl-sn-glycerol 3-phosphate in the cytosol. isohexadecanoyl-1-acylglycerol-3-phosphate O-acyltransferase (EC 2.3.1.51), no gene assigned.
- ATP + CoA + H+ + ocdca → PPi + AMP + strcoa in the cytosol. fatty-acid-CoA ligase (octadecanoate transport via vectoral Co-A coupling) (EC 6.2.1.3), no gene assigned.
- strcoa + 1-octadecanoyl-sn-glycerol 3-phosphate → CoA + 1,2-dioctadecanoyl-sn-glycerol 3-phosphate in the cytosol. stearoyl-1-acylglycerol-3-phosphate O-acyltransferase (EC 2.3.1.51), no gene assigned.
- ATP + CoA + H+ + hexadecenoate → PPi + AMP + Hexadecenoyl-CoA in the cytosol. fatty-acid-CoA ligase (hexadecenoate transport via vectoral Co-A coupling) (EC 6.2.1.3), no gene assigned.
- Myristoyl-CoA + 1-tetradecanoyl-sn-glycerol 3-phosphate → CoA + 1,2-ditetradecanoyl-sn-glycerol 3-phosphate in the cytosol. myristoyl-1-acylglycerol-3-phosphate O-acyltransferase (EC 2.3.1.51), no gene assigned.
- ATP + CoA + H+ + octadecenoate → PPi + AMP + Octadecenoyl-CoA in the cytosol. fatty-acid-CoA ligase (octadecenoate transport via vectoral Co-A coupling) (EC 6.2.1.3), no gene assigned.
- H2O + 1-tetradec-7-enoyl-sn-glycerol 3-phosphate → H+ + Glycerol-3-phosphate + tetradecenoate in the cytosol. Lysophospholipase L1 (2-acylglycerophosphotidate, n-C14:1) (periplasm) (EC 3.1.1.5), no gene assigned.
- ATP + CoA + H+ + tetradecenoate → PPi + AMP + Tetradecenoyl-CoA in the cytosol. fatty-acid-CoA ligase (tetradecenoate transport via vectoral Co-A coupling) (EC 6.2.1.3), no gene assigned.
- Dodecanoyl-ACP + 1-dodecanoyl-sn-glycerol 3-phosphate → ACP + 1,2-didodecanoyl-sn-glycerol 3-phosphate in the cytosol. 1-tetradecanoyl-sn-glycerol 3-phosphate O-acyltransferase (n-C12:0) (EC 2.3.1.51), no gene assigned.
- H2O + 1-dodecanoyl-sn-glycerol 3-phosphate → H+ + Glycerol-3-phosphate + ddca in the cytosol. Lysophospholipase L1 (2-acylglycerophosphotidate, n-C12:0) (periplasm) (EC 3.1.1.5), no gene assigned.
- ATP + CoA + H+ + ddca → PPi + AMP + Lauroyl-CoA in the cytosol. fatty-acid-CoA ligase (dodecanoate transport via vectoral Co-A coupling) (EC 6.2.1.3), no gene assigned.
- H2O + Glycerone-phosphate → Phosphate + H+ + Glycerone in the cytosol. Glycerone phosphate phosphohydrolase (alkaline optimum) (EC 3.1.3.1), no gene assigned.
- H2O + sn-glycero-3-Phospho-1-inositol → Glycerol-3-phosphate + L-Inositol in the cytosol. sn-Glycero-3-phospho-1-inositol glycerophosphohydrolase (EC 3.1.4.44, 3.1.4.46), no gene assigned.
- 5-10-Methylenetetrahydrofolate + FADH2 ⇌ FAD + 5-Methyltetrahydrofolate in the cytosol. 5-Methyltetrahyfrofolate:(acceptor) oxidoreductase (EC 1.5.1.20, 1.7.99.5), no gene assigned.
- H2O + S-Ribosylhomocysteine → D-Ribose + Homocysteine in the cytosol. S-(5-deoxy-D-ribos-5-yl)-L-homocysteine homocysteine-lyase (EC 4.4.1.21), no gene assigned.
- H2O + Nebularine ⇌ D-Ribose + Purine in the cytosol. N-D-ribosylpurine ribohydrolase (EC 3.2.2.1), no gene assigned.
- Phosphate + H+ + Nebularine ⇌ Purine + Ribose 1-phosphate in the cytosol. Purine nucleoside:orthophosphate ribosyltransferase (EC 2.4.2.1), no gene assigned.
- Citrate ⇌ Isocitrate in the cytosol. citrate hydro-lyase (EC 4.2.1.3), no gene assigned.
- CELB ⇌ D-Glucosyl-D-mannose in the cytosol. Cellobiose 2-epimerase (EC 5.1.3.11), no gene assigned.
- H2O + Lactose-6-phosphate → Phosphate + H+ + LACT in the cytosol. Lactose 6-phosphate galactohydrolase (EC 3.2.1.23), no gene assigned.
- H2O + LACT → D-Glucose + Galactose in the cytosol. Lactose galactohydrolase (EC 3.2.1.108, 3.2.1.23), no gene assigned.
- Maltose + Maltohexaose ⇌ D-Glucose + Maltoheptaose in the cytosol. Amylomaltase (maltohexaose) (EC 2.4.1.25), no gene assigned.
- ATP + D-Glucose → ADP + beta-D-Glucose 6-phosphate in the cytosol. Glucokinase (EC 2.7.1.2), no gene assigned.
- H2O + alpha-Methyl-D-glucoside ⇌ D-Glucose + Methanol in the cytosol. beta-glucosidase (methyl-alpha-D-glucoside) (EC 3.2.1.21), no gene assigned.
- H2O + beta-Methylglucoside ⇌ D-Glucose + Methanol in the cytosol. beta-glucosidase (EC 3.2.1.21), no gene assigned.
- H2O + Protein glutamate methyl ester ⇌ H+ + Methanol + Protein glutamate in the cytosol. Protein-L-glutamate-O4-methyl-ester acylhydrolase (EC 3.1.1.61), no gene assigned.
- S-Adenosyl-L-methionine + Protein glutamate → S-Adenosyl-homocysteine + Protein glutamate methyl ester in the cytosol. S-Adenosyl-L-methionine:protein-L-glutamate O-methyltransferase (EC 2.1.1.80), no gene assigned.
- beta D-Galactose ⇌ Galactose in the cytosol. aldose-1-epimerase (EC 5.1.3.3), no gene assigned.
- H2O + Brachiose → 2 D-Glucose in the cytosol. Isomaltose 6-alpha-D-glucanohydrolase (EC 3.2.1.10), no gene assigned.
- NADH + H+ + 3-Oxo-2-methylpropanoate → NAD + 3-Hydroxyisobutyrate in the cytosol. 3-Hydroxy-2-methylpropanoate:NAD+ oxidoreductase (EC 1.1.1.31, 1.1.1.35), no gene assigned.
- H2O + Pyrimidine 5'-nucleotide → 3 H+ + ribose-5-phosphate + Pyrimidine in the cytosol. Pyrimidine-5'-nucleotide phosphoribo(deoxyribo)hydrolase (EC 3.2.2.10), no gene assigned.
- H2O + N-D-Ribosylpyrimidine → H+ + D-Ribose + Pyrimidine in the cytosol. N-D-Ribosylpyrimidine ribohydrolase (EC 3.2.2.8), no gene assigned.
- NADPH + H+ + 5-Dehydroshikimate → NADP + Shikimate in the cytosol. Shikimate:NADP+ 5-oxidoreductase (EC 1.1.1.25), no gene assigned.
- Succinate + Cystathionine ⇌ L-Cysteine + O-Succinyl-L-homoserine in the cytosol. O-Succinyl-L-homoserine succinate-lyase (adding cysteine) (EC 2.5.1.48, 4.2.99.9), no gene assigned.
- H2O + L-Arabinono-1,5-lactone → H+ + L-Arabinonate in the cytosol. L-Arabinono-1,5-lactone lactonohydrolase (EC 3.1.1.17), no gene assigned.
- H2O + 3-Lysolecithin → Carboxylic acid + H+ + Glycerophosphocholine in the cytosol. 2-Acyl-sn-glycero-3-phosphocholine acylhydrolase (EC 3.1.1.5), no gene assigned.
- H2O + Oleate → (R)-10-Hydroxystearate in the cytosol. (R)-10-Hydroxystearate 10-hydro-lyase (EC 4.2.1.53), no gene assigned.
- ATP + D-Hexose → ADP + D-Hexose 6-phosphate in the cytosol. ATP:D-hexose 6-phosphotransferase (EC 2.7.1.1), no gene assigned.
- H2O + D-O-Phosphoserine → Phosphate + H+ + D-Serine in the cytosol. D-O-Phosphoserine phosphohydrolase (EC 3.1.3.3), no gene assigned.
- H2O + NAD + 2-Propyn-1-al → NADH + 2 H+ + Propynoate in the cytosol. 2-Propyn-1-al:NAD+ oxidoreductase (EC 1.2.1.3), no gene assigned.
- dTDPglucose ⇌ dTDP-galactose in the cytosol. dTDPglucose 4-epimerase (EC 5.1.3.2), no gene assigned.
- H2O + 3'-Ribonucleotide → Phosphate + H+ + Ribonucleoside in the cytosol. 3'-Ribonucleotide phosphohydrolase (EC 3.1.3.6), no gene assigned.
- H2O + 2',3'-Cyclic nucleotide → Nucleoside 3'-phosphate in the cytosol. Nucleoside-2',3'-cyclic-phosphate 3'-nucleotidohydrolase (EC 3.1.4.16), no gene assigned.
- H2O + Galactosylglycerol → Glycerol + Galactose in the cytosol. Galactosylglycerol galactohydrolase (EC 3.2.1.23), no gene assigned.
- NAD + (S,S)-2,3-Butanediol ⇌ NADH + H+ + (S)-Acetoin in the cytosol. (S,S)-Butane-2,3-diol:NAD+ oxidoreductase (EC 1.1.1.76), no gene assigned.
- H2O + N-Acetylmuramoyl-Ala ⇌ L-Alanine + N-Acetyl-D-muramoate in the cytosol. N-Acetylmuramoyl-Ala amidohydrolase (EC 3.5.1.28), no gene assigned.
- H2O + N-Acetylmuramoyl-Ala ⇌ L-Alanine + N-Acetylmuramate in the cytosol. N-Acetylmuramoyl-Ala amidohydrolase (EC 3.5.1.28), no gene assigned.
- 3-Phospho-D-erythronate ⇌ H2O + Phosphoenol-4-deoxy-3-tetrulosonate in the cytosol. 3-Phospho-D-erythronate hydro-lyase (EC 4.2.1.11), no gene assigned.
- NADP + Phosphate + L-Glutamate1-semialdehyde ⇌ NADPH + L-Glutamyl 1-phosphate in the cytosol. (S)-4-Amino-5-oxopentanoate:NADP+ 5-oxidoreductase (EC 1.2.1.41), no gene assigned.
- H2O + Glycoprotein N-acetyl-D-glucosaminyl-phospho-D-mannose → N-Acetyl-D-glucosamine + Glycoprotein phospho-D-mannose in the cytosol. Glycoprotein-N-acetyl-D-glucosaminyl-phospho-D-mannose (EC 3.1.4.45), no gene assigned.
- Phosphate + H+ + Lacto-N-biose ⇌ N-Acetyl-D-glucosamine + D-Galactose 1-phosphate in the cytosol. beta-D-Galactopyranosyl-(13)-N-acetyl-D-hexosamine:phosphate (EC 2.4.1.211), no gene assigned.
- H2O + D-Galactose 1-phosphate → Phosphate + H+ + Galactose in the cytosol. D-galactose 1-phosphatase (EC 3.1.3.10), no gene assigned.
- H2O + Glycodeoxycholate ⇌ Glycine + Deoxycholate in the cytosol. Glycodeoxycholate amidohydrolase (EC 3.5.1.24), no gene assigned.
- H2O + Taurodeoxycholate ⇌ Taurine + Deoxycholate in the cytosol. Taurodeoxycholate amidohydrolase (EC 3.5.1.24), no gene assigned.
- H2O + 1-Alkenylglycerophosphocholine → H+ + Glycerophosphocholine + Alkenate in the cytosol. 1-(1-Alkenyl)-sn-glycero-3-phosphocholine acylhydrolase (EC 3.1.1.5), no gene assigned.
- H2O + ATP + Selenomethionine ⇌ Phosphate + PPi + Se-Adenosylselenomethionine in the cytosol. ATP:L-methione S-adenosyltransferase (EC 2.5.1.6), no gene assigned.
- NADPH + H+ + GDP-4-oxo-L-rhamnose → NADP + GDP-L-rhamnose in the cytosol. dTDP-6-deoxy-L-mannose:NADP+ 4-oxidoreductase (EC 1.1.1.133), no gene assigned.
- NAD + 5beta-Cholestane-3alpha,7alpha,26-triol ⇌ NADH + H+ + 3alpha,7alpha-Dihydroxy-5beta-cholestan-26-al in the cytosol. rxn03282 (EC 1.1.1.1), no gene assigned.
- H2O + NAD + 3alpha,7alpha-Dihydroxy-5beta-cholestan-26-al → NADH + 2 H+ + 3alpha,7alpha-Dihydroxy-5beta-cholestanate in the cytosol. 3alpha,7alpha-Dihydroxy-5beta-cholestan-26-al:NAD+ oxidoreductase (EC 1.2.1.3), no gene assigned.
- 2 H2O + 4 H+ + Bilirubin-bisglucuronoside → 2 Glucuronate + D-Urobilinogen in the cytosol. Bilirubin beta-diglucuronide glucuronosohydrolase (EC 3.2.1.31), no gene assigned.
- 2 H2O + 6 H+ + Bilirubin-bisglucuronoside + Donor ⇌ 2 Glucuronate + D-Urobilinogen + Oxidized donor in the cytosol. Bilirubin beta-diglucuronide glucuronosohydrolase (EC 1.-.-.-, 3.2.1.31), no gene assigned.
- ATP + NH3 + Undecaprenyl-diphospho-N-acetylmuramoyl--N-acetylglucosamine-L-ala-D-glu-meso-2-6-diaminopimeloyl-D-ala-D-ala → ADP + Phosphate + H+ + Undecaprenyl-diphospho-N-acetylmuramoyl-(N-acetylglucosamine)-L-alanyl-D-glutaminyl-meso-2,6-diaminopimeloyl-D-alanyl-D-alanine in the cytosol. Undecaprenyl-diphospho-N-acetylmuramoyl-(N-acetylglucosamine)- (EC 6.3.1.2), no gene assigned.
- H2O + GA1 → Galactose + GA2 in the cytosol. Gal-beta1->3GalNAc-beta1->4Gal-beta1->4Glc-beta1->1'Cer (EC 3.2.1.23), no gene assigned.
- trans-3-Chloro-2-propene-1-ol → 2 H+ + 3-Chloroallyl aldehyde in the cytosol. rxn03548 (EC 1.1.1.1), no gene assigned.
- H2O + 3-Chloroallyl aldehyde → 3 H+ + cis-3-Chloroacrylic acid in the cytosol. ADPglucose:sn-glycerol-3-phosphate 2-beta-D-glucosyltransferase (EC 1.2.1.3), no gene assigned.
- cis-3-Chloro-2-propene-1-ol → 2 H+ + 3-Chloroallyl aldehyde in the cytosol. rxn03549 (EC 1.1.1.1), no gene assigned.
- Isopentenyldiphosphate + all-trans-Hexaprenyl diphosphate → PPi + all-trans-Heptaprenyl diphosphate in the cytosol. trans-hexaprenyltranstransferase (EC 2.5.1.30), no gene assigned.
- Isopentenyldiphosphate + all-trans-Heptaprenyl diphosphate → PPi + Farnesylfarnesylgeraniol in the cytosol. rxn12008 (EC 2.5.1.-), no gene assigned.
- Isopentenyldiphosphate + Farnesylfarnesylgeraniol → PPi + Solanesyl diphosphate in the cytosol. (E)-octaprenyl-diphosphate:isopentenyl-diphosphate (EC 2.5.1.11), no gene assigned.
- Isopentenyldiphosphate + Solanesyl diphosphate → PPi + all trans Decaprenyl diphosphate in the cytosol. (E)-nonaprenyl-diphosphate:isopentenyl-diphosphatenonaprenyltranstransferase (EC 2.5.1.-), no gene assigned.
- Isopentenyldiphosphate + all trans Decaprenyl diphosphate → PPi + Bactoprenyl diphosphate in the cytosol. di-trans,poly-cis-decaprenyl-diphosphate:isopentenyl-diphosphate (EC 2.5.1.31), no gene assigned.
- Undecaprenyl-diphospho-N-acetylmuramoyl--N-acetylglucosamine-L-ala-D-glu-meso-2-6-diaminopimeloyl-D-ala-D-ala + two linked disacharide pentapeptide murein units (uncrosslinked, middle of chain) ⇌ Bactoprenyl diphosphate + three linked disacharide pentapeptide murein units (uncrosslinked, middle of chain) in the cytosol. murein polymerizing transglycosylase 2 (three linked units), no gene assigned.
- three linked disacharide pentapeptide murein units (uncrosslinked, middle of chain) ⇌ 2 D-Alanine + three disacharide linked murein units (pentapeptide crosslinked tetrapeptide (A2pm->D-ala) tetrapeptide corsslinked tetrapeptide (A2pm->D-ala)) (middle of chain) in the cytosol. murein crosslinking transpeptidase 1A:(A2pm->D-ala) (periplasm), no gene assigned.
- H2O + two disacharide linked murein units, pentapeptide crosslinked tetrapeptide (A2pm->D-ala) (middle of chain) ⇌ D-Alanine + two disacharide linked murein units, tetrapeptide corsslinked tetrapeptide (A2pm->D-ala) (middle of chain) in the cytosol. murein D,D-carboxypeptidase (murein5px4p) (periplasm) (EC 3.4.16.4), no gene assigned.
- H2O + three disacharide linked murein units (pentapeptide crosslinked tetrapeptide (A2pm->D-ala) tetrapeptide corsslinked tetrapeptide (A2pm->D-ala)) (middle of chain) ⇌ D-Alanine + three disacharide linked murein units (tetrapeptide crosslinked tetrapeptide (A2pm->D-ala) & tetrapeptide corsslinked tetrapeptide (A2pm->D-ala)) (middle of chain) in the cytosol. murein D,D-carboxypeptidase (murein5px4px4p) (periplasm) (EC 3.4.16.4), no gene assigned.
- H2O + two linked disacharide pentapeptide murein units (uncrosslinked, middle of chain) ⇌ D-Alanine + two linked disacharide pentapeptide and tetrapeptide murein units (uncrosslinked, middle of chain) in the cytosol. murein D,D-carboxypeptidase (murein5p5p) (periplasm) (EC 3.4.16.4), no gene assigned.
- H2O + two linked disacharide pentapeptide and tetrapeptide murein units (uncrosslinked, middle of chain) ⇌ D-Alanine + two linked disacharide tetrapeptide murein units (uncrosslinked, middle of chain) in the cytosol. murein D,D-carboxypeptidase (murein5p4p) (periplasm) (EC 3.4.16.4), no gene assigned.
- H2O + two linked disacharide pentapeptide and tripeptide murein units (uncrosslinked, middle of chain) ⇌ D-Alanine + two linked disacharide tetrapeptide and tripeptide murein units (uncrosslinked, middle of chain) in the cytosol. murein D,D-carboxypeptidase (murein5p3p) (periplasm) (EC 3.4.16.4), no gene assigned.
- H2O + two linked disacharide tetrapeptide and tripeptide murein units (uncrosslinked, middle of chain) ⇌ D-Alanine + two linked disacharide tripeptide murein units (uncrosslinked, middle of chain) in the cytosol. murein L,D-carboxypeptidase (murein4p3p) (periplasm) (EC 3.4.17.13), no gene assigned.
- H2O + two disacharide linked murein units, pentapeptide crosslinked tetrapeptide (A2pm->D-ala) (middle of chain) ⇌ two linked disacharide pentapeptide and tetrapeptide murein units (uncrosslinked, middle of chain) in the cytosol. murein D,D-endopeptidase (murein5px4p) (periplasm), no gene assigned.
- NADP + (S)-3-Sulfolactate ⇌ NADPH + H+ + 3-Sulfopyruvate in the cytosol. (R)-2-Hydroxyacid:NADP+ oxidoreductase (EC 1.1.1.272), no gene assigned.
- S-Adenosyl-L-methionine + trans-Aconitate → S-Adenosyl-homocysteine + (E)-3-(Methoxycarbonyl)pent-2-enedioate in the cytosol. S-adenosyl-L-methionine:(E)-prop-1-ene-1,2,3-tricarboxylate (EC 2.1.1.144), no gene assigned.
- NADH + H+ + L-Sorbose → NAD + L-Iditol in the cytosol. L-iditol:NAD+ 2-oxidoreductase (EC 1.1.1.14), no gene assigned.
- NADPH + H+ + CoA-disulfide → NADP + 2 CoA in the cytosol. CoA:NADP+ oxidoreductase (EC 1.8.1.14), no gene assigned.
- H2O + 5'-Ribonucleotide → Phosphate + H+ + Ribonucleoside in the cytosol. 5'-ribonucleotide phosphohydrolase (EC 3.1.3.5), no gene assigned.
- NADPH + H+ + L-Sorbose → NADP + Sorbitol in the cytosol. D-glucitol:NADP+ oxidoreductase (EC 1.1.1.289), no gene assigned.
- ATP + Sorbitol → ADP + Sorbitol 6-phosphate in the cytosol. ATP:D-hexose 6-phosphotransferase (EC 2.7.1.1), no gene assigned.
- ATP + CoA + H+ + fa1 → PPi + AMP + fa1coa in the cytosol. FACOAL140(ISO) (EC 6.2.1.3), no gene assigned.
- ATP + CoA + H+ + fa4 → PPi + AMP + fa4coa in the cytosol. FACOAL150(anteiso) (EC 6.2.1.3), no gene assigned.
- ATP + CoA + H+ + fa3 → PPi + AMP + fa3coa in the cytosol. FACOAL150(ISO) (EC 6.2.1.3), no gene assigned.
- ATP + CoA + H+ + fa6 → PPi + AMP + fa6coa in the cytosol. FACOAL160(ISO) (EC 6.2.1.3), no gene assigned.
- ATP + CoA + H+ + fa12 → PPi + AMP + fa12coa in the cytosol. FACOAL170(anteiso) (EC 6.2.1.3), no gene assigned.
- ATP + CoA + H+ + fa11 → PPi + AMP + fa11coa in the cytosol. FACOAL170(ISO) (EC 6.2.1.3), no gene assigned.